A KEGG organism pathway
Organism: Spodoptera litura (tobacco cutworm) (Eukaryotes > Animals > Insects > Lepidoptera)
Genes are placed on KEGG's reference pathway by orthology. The organism may not use every step.

[Reactions]
  Retinal => Retinoate. Retinal + NAD+ + H2O <=> Retinoate + NADH + H+ (R02123, EC 1.2.1.36). Catalysed by retinal dehydrogenase: LOC111355504 (111355504), LOC111355563 (111355563), LOC111355564 (111355564), LOC111355716 (111355716), LOC111355768 (111355768).
  Retinoate => all-trans-Retinoyl-beta-glucuronide. Retinoate + UDP-glucuronate <=> all-trans-Retinoyl-beta-glucuronide + UDP (R02902, EC 2.4.1.17). Catalysed by glucuronosyltransferase: 111347869, 111347870, UGT46A2 (111348294), 111348316, 111348789, 111348803, 111348848, 111348859, 111348860, 111348863, 111348883, 111348884, 111348925, 111349001, 111349042, Ugt2 (111350522), UGT47A1 (111350598), 111351433, 111351448, UGT48C1 (111352124), 111355676, 111355746, 111355824, UGT42B1 (111356605), UGT43B1 (111356606), 111356736, UGT44A1 (111356751), 111363949, 111364507, 111364508, 111364509, 111364510, 111364511, 111364512, 111364513, 111364537, 111364538, 111364541, 111364771, 111364777, 111364779, 111364812, 111364813.
  Retinoate => all-trans-18-Hydroxyretinoic acid. Retinoate + [Reduced NADPH---hemoprotein reductase] + Oxygen <=> all-trans-18-Hydroxyretinoic acid + [Oxidized NADPH---hemoprotein reductase] + H2O (R08390, EC 1.14.14.1). Catalysed by cytochrome P450 family 3 subfamily A: CYP338A1 (111348641).
  Retinoate => all-trans-5,6-Epoxyretinoic acid. Retinoate + NADPH + H+ + Oxygen <=> all-trans-5,6-Epoxyretinoic acid + NADP+ + H2O (R08391, EC 1.14.14.1). Catalysed by cytochrome P450 family 3 subfamily A: CYP338A1.
  Retinoate => all-trans-4-Hydroxyretinoic acid. Retinoate + [Reduced NADPH---hemoprotein reductase] + Oxygen <=> all-trans-4-Hydroxyretinoic acid + [Oxidized NADPH---hemoprotein reductase] + H2O (R08392, EC 1.14.14.1). Catalysed by cytochrome P450 family 3 subfamily A: CYP338A1.
  11-cis-Retinol => 11-cis-Retinyl palmitate. Palmitoyl-CoA + 11-cis-Retinol <=> CoA + 11-cis-Retinyl palmitate (R08381, EC 2.3.1.76). Catalysed by diacylglycerol O-acyltransferase 1: mdy (111352478).
  9-cis-Retinal => 9-cis-Retinoic acid. 9-cis-Retinal + NAD+ + H2O <=> 9-cis-Retinoic acid + NADH + H+ (R08385, EC 1.2.1.36). Catalysed by retinal dehydrogenase: LOC111355504, LOC111355563, LOC111355564, LOC111355716, LOC111355768.
  9-cis-Retinol <=> 9-cis-Retinal. 9-cis-Retinol + NADP+ <=> 9-cis-Retinal + NADPH + H+ (R08383, EC 1.1.1.-). Catalysed by dehydrogenase/reductase SDR family member 4: Dhrs4 (111362748); retinol dehydrogenase 12: 111349313, 111353283, 111355080, 111355167, 111355588, 111355939, 111357910.
  Retinol <=> Retinal. Retinol + NAD+ <=> Retinal + NADH + H+ (R02124, EC 1.1.1.1, 1.1.1.105). Catalysed by S-(hydroxymethyl)glutathione dehydrogenase / alcohol dehydrogenase: Fdh (111358748); all-trans-retinol dehydrogenase (NAD+): 111353107, 111353515, 111353985, 111354128.
  Retinol => Retinyl ester. Acyl-CoA + Retinol <=> CoA + Retinyl ester (R02366, EC 2.3.1.76). Catalysed by diacylglycerol O-acyltransferase 1: mdy.
  Retinol <=> Retinyl palmitate. Palmitoyl-CoA + Retinol <=> CoA + Retinyl palmitate (R02367, EC 2.3.1.76). Catalysed by diacylglycerol O-acyltransferase 1: mdy.
  Retinol <=> Retinal. Retinol + NADP+ <=> Retinal + NADPH + H+ (R08379, EC 1.1.1.300). Catalysed by dehydrogenase/reductase SDR family member 4: Dhrs4; retinol dehydrogenase 12: 111349313, 111353283, 111355080, 111355167, 111355588, 111355939, 111357910; retinol dehydrogenase 13: 111355148.

This pathway is Retinol metabolism - Spodoptera litura (tobacco cutworm).
KEGG pathway sliu00830
Class: Metabolism > Metabolism of cofactors and vitamins
